MapMan bin: Redox homeostasis > ascorbate-based redox regulation > ascorbate metabolism > L-gulose and D-gluconorate biosynthesis pathways
Species: Medicago truncatula
Database: MapMan bin assignment (PLAZA 5.0)
Identifier: 10.5.6.2
Parent bin: Redox homeostasis > ascorbate-based redox regulation > ascorbate metabolism
Child terms with annotated genes: Redox homeostasis > ascorbate-based redox regulation > ascorbate metabolism > L-gulose and D-gluconorate biosynthesis pathways > L-gulono-1,4-lactone oxidase (GULLO) (10)

Redox homeostasis > ascorbate-based redox regulation > ascorbate metabolism > L-gulose and D-gluconorate biosynthesis pathways > L-gulono-1,4-lactone oxidase (GULLO) (10):
Medtr1g026680, Medtr1g026710, Medtr1g029290, Medtr1g051520, Medtr5g005540, Medtr6g033470, Medtr6g033475, Medtr7g118100, Medtr8g024550, Medtr8g024560
